Lipoprotein biosynthesis (signal peptide cleavage) in Kutzneria viridogrisea DSM 43870

Class: Protein modification. Proteins placed by automatic annotation (unreviewed entries).

Other members. Genes: lspA (KALB_7095, W5WHV7)
